Pathway: Homologous recombination - Candidatus Phytoplasma australasiaticum subsp. australasiaticum
KEGG pathway pphs03440
Organism: Candidatus Phytoplasma australasiaticum subsp. australasiaticum (Prokaryotes > Bacteria > Mycoplasmatota > Phytoplasma)
Projected from a reference pathway through KEGG orthologs, so not all of it need apply to this organism.
Only part of this genome's gene assignments is listed here.
Class: Genetic Information Processing > Replication and repair

[Genes]
* H7685_000500: polyribonucleotide nucleotidyltransferase [K00962; EC 2.7.7.8]
* dnaB (H7685_002355): replicative DNA helicase [K02314; EC 5.6.2.3]
* dnaG (H7685_001475): DNA primase [K02316; EC 2.7.7.101]
* H7685_000520: PHP domain-containing protein [K02337; EC 2.7.7.7]
* dnaN (H7685_002405): DNA polymerase III subunit beta [K02338; EC 2.7.7.7]
* H7685_000805: hypothetical protein [K02341; EC 2.7.7.7]
* dnaX (H7685_002510): DNA polymerase III subunit gamma\/tau [K02343; EC 2.7.7.7]
* ssb (H7685_002340): single-strand DNA-binding protein [K03111]
* ruvB (H7685_000215): Holliday junction branch migration DNA helicase RuvB [K03551; EC 5.6.2.4]
* recA (H7685_001605): recombination protein RecA [K03553]
* recU (H7685_001755): recombination protein U [K03700]
* H7685_002485: PHP domain-containing protein [K03763; EC 2.7.7.7]
* priA (H7685_002180): primosomal protein N' [K04066; EC 5.6.2.4]
